Organism: Achromobacter pestifer. Proteins placed by automatic annotation (unreviewed entries).

Member: 6-carboxytetrahydropterin synthase (EC 4.1.2.50). Genes: LMG3431_00244 (A0A6S6YJR0), queD (FOC84_27900, A0A7D4E5G9)
  7,8-dihydroneopterin 3'-triphosphate + H2O = 6-carboxy-5,6,7,8-tetrahydropterin + triphosphate + acetaldehyde + 2 H(+) [RHEA:27966]
Member: 7-carboxy-7-deazaguanine synthase (EC 4.3.99.3). Genes: queE_1 (LMG3431_00245, A0A6S6YJ62), queE (FOC84_27905, A0A7D4EA38)
  6-carboxy-5,6,7,8-tetrahydropterin + H(+) = 7-carboxy-7-carbaguanine + NH4(+) [RHEA:27974]
Member: 7-cyano-7-deazaguanine synthase (EC 6.3.4.20). Genes: queC (LMG3431_02384, A0A6S6Z1V2), queC (FOC84_15730, A0A7D4I8T8)
  7-carboxy-7-carbaguanine + NH4(+) + 2 ATP = 7-cyano-7-carbaguanine + 2 AMP + 2 diphosphate + 2 H(+) [RHEA:27982]

Pathway: 7-cyano-7-deazaguanine biosynthesis (purine metabolism) in Achromobacter pestifer.
